L-arabinose degradation via L-ribulose in Lentibacillus amyloliquefaciens

Class: Carbohydrate degradation. Proteins placed by automatic annotation (unreviewed entries).

Sub-pathway: D-xylulose 5-phosphate from L-arabinose (bacterial route)
Step 2 of 3: ribulokinase (EC 2.7.1.16). Genes: araB (AOX59_10565, A0A0U4DUF6)
  D-ribulose + ATP = D-ribulose 5-phosphate + ADP + H(+) [RHEA:17601]
  L-ribulose + ATP = L-ribulose 5-phosphate + ADP + H(+) [RHEA:22072]
